Lyases: carbon-nitrogen lyases (EC 4.3) in the metabolic network rhea_GEOSL of Geobacter sulfurreducens (strain ATCC 51573 / DSM 12127 / PCA)

- threonine ammonia-lyase: L-threonine <=> 2-oxobutanoate + NH4(+) [generic compartment 1]. Genes: GSU0486. EC 4.3.1.19, 4.3.1.17
- 4-hydroxy-tetrahydrodipicolinate synthase: (2S,4S)-4-hydroxy-2,3,4,5-tetrahydrodipicolinate + H(+) + H2O <=> pyruvate + L-aspartate 4-semialdehyde [generic compartment 1]. Genes: GSU0159. EC 4.3.3.7
- argininosuccinate lyase: H(+) + fumarate + L-arginine <=> Argininosuccinic acid [generic compartment 1]. Genes: GSU0156. EC 4.3.2.1
- L-serine ammonia-lyase: pyruvate + NH4(+) <=> L-serine [generic compartment 1]. Genes: GSU0486. EC 4.3.1.17, 4.3.1.19
- 7-carboxy-7-deazaguanine synthase: H(+) + 6-carboxy-5,6,7,8-tetrahydropterin <=> NH4(+) + 7-carboxy-7-carbaguanine [generic compartment 1]. Genes: GSU1721. EC 4.3.99.3
- imidazole glycerol-phosphate synthase: 5-amino-1-(5-phospho-beta-D-ribosyl)imidazole-4-carboxamide + D-erythro-1-(imidazol-4-yl)glycerol 3-phosphate + H(+) + L-glutamate <=> 5-[(5-phospho-1-deoxy-D-ribulos-1-ylimino)methylamino]-1-(5-phospho-beta-D-ribosyl)imidazole-4-carboxamide + L-glutamine [generic compartment 1]. Genes: GSU3097 or GSU3095. EC 4.3.2.10
